# Other glycan degradation - Staphylococcus kloosii
KEGG pathway skl00511
Organism: Staphylococcus kloosii (Prokaryotes > Bacteria > Bacilli > Staphylococcus)
The steps and any description are KEGG's general ones. This genome's genes are matched to them by orthology.
Class: Metabolism > Glycan biosynthesis and metabolism

## Genes
- C7J89_02250: beta-galactosidase [K01190; EC 3.2.1.23]
- C7J89_10465: autolysin [K13714; EC 3.5.1.28, 3.2.1.96]
